Methylglyoxal degradation in Saezia sanguinis

Class: Secondary metabolite metabolism. Proteins placed by automatic annotation (unreviewed entries).

Sub-pathway: (R)-lactate from methylglyoxal
Step 1 of 2: lactoylglutathione lyase (EC 4.4.1.5). Genes: gloA (CUZ56_00687, A0A433SHN4)
  (R)-S-lactoylglutathione = methylglyoxal + glutathione [RHEA:19069]
Step 2 of 2: hydroxyacylglutathione hydrolase (EC 3.1.2.6). Genes: gloB (CUZ56_01409, A0A433SFD8)
  an S-(2-hydroxyacyl)glutathione + H2O = a 2-hydroxy carboxylate + glutathione + H(+) [RHEA:21864]
